Isoprenoid biosynthesis in Intrasporangium calvum DSM 43043

Genome GCF_000184685.1 (Actinomycetota); 11 of 18 orthologous groups present.

- GlpA, Glycerol-3-phosphate dehydrogenase (COG0578; EC 1.1.5.3): INTCA_RS04955 (WP_013491825.1, 512 aa), INTCA_RS17245 (WP_013494211.1, 570 aa)
  a quinone + sn-glycerol 3-phosphate = dihydroxyacetone phosphate + a quinol
- GpsA, Glycerol-3-phosphate dehydrogenase (COG0240; EC 1.1.1.94): INTCA_RS11785 (WP_013493148.1, 332 aa)
  (1) sn-glycerol 3-phosphate + NAD(+) = dihydroxyacetone phosphate + NADH + H(+). (2) sn-glycerol 3-phosphate + NADP(+) = dihydroxyacetone phosphate + NADPH + H(+)
- Idi, Isopentenyldiphosphate isomerase (COG1443; EC 5.3.3.2): INTCA_RS17735 (WP_013494302.1, 212 aa)
  isopentenyl diphosphate = dimethylallyl diphosphate
- LldD, Isopentenyl-diphosphate delta-isomerase (COG1304; EC 5.3.3.2): INTCA_RS10415 (WP_013492878.1, 415 aa), INTCA_RS17900 (WP_041309047.1, 429 aa)
  isopentenyl diphosphate = dimethylallyl diphosphate
- Dxr, 1-deoxy-D-xylulose 5-phosphate reductoisomerase (COG0743; EC 1.1.1.267): INTCA_RS11375 (WP_013493067.1, 414 aa)
  2-C-methyl-D-erythritol 4-phosphate + NADP(+) = 1-deoxy-D-xylulose 5-phosphate + NADPH + H(+)
- IspA, Geranylgeranyl pyrophosphate synthase (COG0142; EC 2.5.1.10): INTCA_RS03535 (WP_013491564.1, 336 aa), INTCA_RS09950 (WP_013492786.1, 368 aa)
  isopentenyl diphosphate + (2E)-geranyl diphosphate = (2E,6E)-farnesyl diphosphate + diphosphate
- IspD, 2-C-methyl-D-erythritol 4-phosphate cytidylyltransferase (COG1211; EC 2.7.7.60): INTCA_RS14800 (WP_013493733.1, 240 aa)
  2-C-methyl-D-erythritol 4-phosphate + CTP + H(+) = 4-CDP-2-C-methyl-D-erythritol + diphosphate
- IspE, 4-diphosphocytidyl-2-C-methyl-D-erythritol 2-phosphate synthase (COG1947; EC 2.7.1.148): INTCA_RS04580 (WP_013491756.1, 317 aa)
  4-CDP-2-C-methyl-D-erythritol + ATP = 4-CDP-2-C-methyl-D-erythritol 2-phosphate + ADP + H(+)
- IspF, 2-C-methyl-D-erythritol 2,4-cyclodiphosphate synthase (COG0245; EC 4.6.1.12): INTCA_RS14790 (WP_013493731.1, 162 aa)
  4-CDP-2-C-methyl-D-erythritol 2-phosphate = 2-C-methyl-D-erythritol 2,4-cyclic diphosphate + CMP
- IspG, 4-hydroxy-3-methylbut-2-enyl diphosphate synthase IspG/GcpE (COG0821; EC 1.17.7.1;EC 1.17.7.3): INTCA_RS11365 (WP_013493065.1, 386 aa)
  (2E)-4-hydroxy-3-methylbut-2-enyl diphosphate + 2 oxidized [2Fe-2S]-[ferredoxin] + H2O = 2-C-methyl-D-erythritol 2,4-cyclic diphosphate + 2 reduced [2Fe-2S]-[ferredoxin] + H(+); (2E)-4-hydroxy-3-methylbut-2-enyl diphosphate + oxidized [flavodoxin] + H2O + 2 H(+) = 2-C-methyl-D-erythritol 2,4-cyclic diphosphate + reduced [flavodoxin]
- IspH, 4-Hydroxy-3-methylbut-2-enyl diphosphate reductase IspH (COG0761; EC 1.17.7.4): INTCA_RS13595 (WP_013493505.1, 339 aa)
  (1) isopentenyl diphosphate + 2 oxidized [2Fe-2S]-[ferredoxin] + H2O = (2E)-4-hydroxy-3-methylbut-2-enyl diphosphate + 2 reduced [2Fe-2S]-[ferredoxin] + 2 H(+). (2) dimethylallyl diphosphate + 2 oxidized [2Fe-2S]-[ferredoxin] + H2O = (2E)-4-hydroxy-3-methylbut-2-enyl diphosphate + 2 reduced [2Fe-2S]-[ferredoxin] + 2 H(+)
Not found in this genome: DAK1 (COG2376), GldA (COG0371), PksG (COG3425), HMG1 (COG1257), ERG12 (COG1577), ERG8 (COG3890), MVD1 (COG3407)
